7-cyano-7-deazaguanine biosynthesis in Deinococcus yavapaiensis KR-236

Class: Purine metabolism. Proteins placed by automatic annotation (unreviewed entries).

Member: 6-carboxytetrahydropterin synthase (EC 4.1.2.50). Genes: DES52_112106 (A0A318S5A3)
  7,8-dihydroneopterin 3'-triphosphate + H2O = 6-carboxy-5,6,7,8-tetrahydropterin + triphosphate + acetaldehyde + 2 H(+) [RHEA:27966]
Member: 7-carboxy-7-deazaguanine synthase (EC 4.3.99.3). Genes: queE (DES52_112105, A0A318SFL0)
  6-carboxy-5,6,7,8-tetrahydropterin + H(+) = 7-carboxy-7-carbaguanine + NH4(+) [RHEA:27974]
Member: 7-cyano-7-deazaguanine synthase (EC 6.3.4.20). Genes: queC (DES52_112104, A0A318S507)
  7-carboxy-7-carbaguanine + NH4(+) + 2 ATP = 7-cyano-7-carbaguanine + 2 AMP + 2 diphosphate + 2 H(+) [RHEA:27982]
